AGORA2 Bacteroides fragilis BOB25: Drug metabolism
Organism: Bacteroides fragilis BOB25
14 reactions and 1 gene.

1. Balsalazide Microbiota azo-reduction (NADP) (BZD_AR_NADPi)
   Balsalazide + 2 H+ + 2 NADPH <=> 5-Aminosalicylic Acid (Mesalamine) + 4-Aminobenzoyl-Beta-Alanine + 2 NADP+  (cytosol)
   Genes: AzoC_Cp

2. Balsalazide Microbiota azo-reduction (NAD) (BZD_AR_NADi)
   Balsalazide + 2 H+ + 2 NADH <=> 5-Aminosalicylic Acid (Mesalamine) + 4-Aminobenzoyl-Beta-Alanine + 2 NAD+  (cytosol)
   Genes: AzoC_Cp

3. Olsalazine Microbiota azo-reduction (NADP) (OLSA_AR_NADPi)
   2 H+ + 2 NADPH + Olsalazine <=> 2 5-Aminosalicylic Acid (Mesalamine) + 2 NADP+  (cytosol)
   Genes: AzoC_Cp

4. Olsalazine Microbiota azo-reduction (NAD) (OLSA_AR_NADi)
   2 H+ + 2 NADH + Olsalazine <=> 2 5-Aminosalicylic Acid (Mesalamine) + 2 NAD+  (cytosol)
   Genes: AzoC_Cp

5. Sulfasalazine Microbiota azo-reduction (NADP) (SSZ_AR_NADPi)
   3 H+ + 2 NADPH + Sulfasalazine <=> 5-Aminosalicylic Acid (Mesalamine) + 2 NADP+ + Sulfapyridine  (cytosol)
   Genes: AzoC_Cp

6. Sulfasalazine Microbiota azo-reduction (NAD) (SSZ_AR_NADi)
   3 H+ + 2 NADH + Sulfasalazine <=> 5-Aminosalicylic Acid (Mesalamine) + 2 NAD+ + Sulfapyridine  (cytosol)
   Genes: AzoC_Cp

7. H+/K+ Gastric/Non-Gastric P-ATPase And ABC ATPase, periplasmatic (HKtpp), EC 3.6.3.10, 3.6.3.12
   ATP [cytosol] + H2O [cytosol] + potassium [periplasm] => ADP [cytosol] + H+ [periplasm] + potassium [cytosol] + phosphate [cytosol]

8. Beta-2-1 fructan degradation, extracellular, periplasmatic (KESTOASEepp)
   2 H2O + Kestose (2 fru, 1 glc inulin-type fructo-oligosaccharide) => 2 D-Fructose + D-glucose  (periplasm)

9. Beta-2-1 fructan degradation, extracellular, periplasmatic (KESTOPTASEepp)
   4 H2O + Kestopentaose (4 fru, 1 glc inulin-type fructo-oligosaccharide) => 4 D-Fructose + D-glucose  (periplasm)

10. Beta-2-1 fructan degradation, extracellular, periplasmatic (KESTOTTRASEepp)
   3 H2O + Kestotetraose (3 fru, 1 glc inulin-type fructo-oligosaccharide) => 3 D-Fructose + D-glucose  (periplasm)

11. Neoprontosil Microbiota azo-reduction (NADP) (NEOPRONT_AR_NADPi)
   5 H+ + 5 NADPH + Neoprontosil + 2 Ammonium <=> 4 H2O + 5 NADP+ + 3 Sulfanilamide  (cytosol)
   Genes: AzoC_Cp

12. Neoprontosil Microbiota azo-reduction (NAD) (NEOPRONT_AR_NADi)
   5 H+ + 5 NADH + Neoprontosil + 2 Ammonium <=> 4 H2O + 5 NAD+ + 3 Sulfanilamide  (cytosol)
   Genes: AzoC_Cp

13. Prontosil Microbiota azo-reduction (NADP) (PRONT_AR_NADPi)
   2 H+ + 2 NADPH + Prontosil <=> 2 NADP+ + Sulfanilamide + 1,2,4-Triaminobenzene  (cytosol)
   Genes: AzoC_Cp

14. Prontosil Microbiota azo-reduction (NAD) (PRONT_AR_NADi)
   2 H+ + 2 NADH + Prontosil <=> 2 NAD+ + Sulfanilamide + 1,2,4-Triaminobenzene  (cytosol)
   Genes: AzoC_Cp